EMBL GEMs Propionispira raffinosivorans DSM 20765: Butanoate metabolism
Organism: Propionispira raffinosivorans DSM 20765
4 reactions and 3 genes.
The model file names no subsystems; reactions are grouped by the subsystem or pathway that their identifiers have in BiGG, VMH, KEGG or MetaCyc, so a group may be only a fragment of its pathway.

reaction | equation | compartment | EC | gene rule | PMID
R R  butanediol dehydrogenase | NAD+ + R R 2 3 Butanediol ⇌ H+ + NADH + R Acetoin | cytosol | 1.1.1.4 | WP_019554839.1 | -
Acetoin dehydrogenase | NAD+ + R Acetoin → H+ + NADH + Diacetyl | cytosol | 1.1.1.303 | WP_019554031.1 | -
Acetoin dehydrogenase | NADP+ + R Acetoin → H+ + NADPH + Diacetyl | cytosol | - | WP_019554031.1 | -
HCO3 equilibration reaction | CO2 + H2O ⇌ H+ + Bicarbonate | cytosol | 4.2.1.1 | WP_019554060.1 (can also be spontaneous) | -

Genes: WP_019554031.1, WP_019554839.1, WP_019554060.1